# Vradi02g13600 targets

Organism: Vigna radiata
Source: PlantRegMap
Method: promoter scan with the factor's binding motif, no further support

Genes with the motif in their promoter (400):
Vradi10g04690, Vradi10g07580, Vradi02g10040, Vradi11g02590, Vradi08g00950, Vradi08g12360, Vradi04g08620, Vradi05g17540, Vradi0390s00060, Vradi10g10060, Vradi0410s00030, Vradi08g04970, Vradi08g20730, Vradi08g08630, Vradi04g07490, Vradi07g30800, Vradi04g11040, Vradi0023s00600, Vradi03g06350, Vradi03g07840, Vradi02g12720, Vradi03g03730, Vradi05g06070, Vradi08g07860, Vradi07g29370,
Vradi05g13950, Vradi11g00780, Vradi06g10260, Vradi06g15180, Vradi08g14370, Vradi03g07090, Vradi07g00040, Vradi09g08060, Vradi0189s00070, Vradi01g12280, Vradi07g26380, Vradi05g13740, Vradi03g00580, Vradi04g02470, Vradi05g20490, Vradi09g09520, Vradi01g01470, Vradi06g13210, Vradi04g05400, Vradi07g24170, Vradi10g10720, Vradi02g09770, Vradi01g13930, Vradi08g20920, Vradi06g04130,
Vradi06g07430, Vradi06g00050, Vradi0048s00670, Vradi05g08910, Vradi07g08310, Vradi0007s00710, Vradi0319s00040, Vradi04g08680, Vradi01g00420, Vradi03g00180, Vradi05g08450, Vradi08g16570, Vradi0007s00160, Vradi01g13750, Vradi08g02380, Vradi09g04820, Vradi0083s00940, Vradi0073s00090, Vradi01g04110, Vradi01g02230, Vradi02g13300, Vradi09g06650, Vradi04g08430, Vradi08g14980, Vradi07g07100,
Vradi01g07820, Vradi04g01300, Vradi07g27450, Vradi06g09970, Vradi02g09180, Vradi06g09480, Vradi0436s00010, Vradi0760s00010, Vradi07g02900, Vradi07g30690, Vradi04g09070, Vradi08g00860, Vradi07g29050, Vradi09g04850, Vradi07g16770, Vradi05g05610, Vradi05g14270, Vradi08g05000, Vradi05g16270, Vradi0223s00040, Vradi05g15640, Vradi08g22140, Vradi07g10120, Vradi01g08300, Vradi09g07500,
Vradi0083s00980, Vradi05g10320, Vradi02g09000, Vradi08g18700, Vradi07g17760, Vradi09g06540, Vradi0214s00210, Vradi05g02990, Vradi05g11290, Vradi1137s00010, Vradi0264s00090, Vradi06g08780, Vradi05g13370, Vradi01g09440, Vradi04g04560, Vradi02g00330, Vradi11g09940, Vradi07g03200, Vradi02g02090, Vradi01g12140, Vradi01g05380, Vradi02g02890, Vradi07g00200, Vradi03g06230, Vradi0051s00590,
Vradi01g09870, Vradi0498s00010, Vradi04g02990, Vradi07g23200, Vradi03g06370, Vradi10g05410, Vradi04g11170, Vradi08g03870, Vradi10g08740, Vradi0023s00370, Vradi03g03550, Vradi07g08380, Vradi04g02280, Vradi01g11640, Vradi0294s00020, Vradi06g12890, Vradi06g15680, Vradi08g13230, Vradi05g12350, Vradi07g05020, Vradi0267s00140, Vradi01g03880, Vradi0276s00020, Vradi10g10990, Vradi07g29410,
Vradi05g15170, Vradi01g07990, Vradi07g09120, Vradi07g30020, Vradi07g31300, Vradi0051s00530, Vradi03g03800, Vradi05g02470, Vradi05g15940, Vradi07g06400, Vradi05g23050, Vradi07g28730, Vradi02g13960, Vradi03g08170, Vradi0399s00030, Vradi07g21700, Vradi08g03750, Vradi05g01850, Vradi01g10800, Vradi04g10250, Vradi0410s00020, Vradi08g03370, Vradi08g11380, Vradi01g04550, Vradi05g18410,
Vradi10g05470, Vradi10g02010, Vradi0048s00400, Vradi02g04380, Vradi03g02010, Vradi11g12530, Vradi09g06440, Vradi06g15690, Vradi05g08640, Vradi04g06560, Vradi0091s00120, Vradi08g06820, Vradi0007s02130, Vradi05g01660, Vradi01g01990, Vradi01g03680, Vradi04g05390, Vradi03g03460, Vradi0298s00040, Vradi0330s00040, Vradi07g07820, Vradi10g06200, Vradi02g13530, Vradi0292s00170, Vradi03g08950,
Vradi07g07970, Vradi07g08040, Vradi08g22450, Vradi11g06820, Vradi07g24630, Vradi03g10190, Vradi05g02040, Vradi0160s00140, Vradi08g10060, Vradi07g04270, Vradi09g06180, Vradi05g10380, Vradi04g05550, Vradi07g16780, Vradi0176s00040, Vradi11g06670, Vradi09g01670, Vradi0246s00110, Vradi07g25640, Vradi07g28530, Vradi08g03540, Vradi2142s00010, Vradi01g06380, Vradi07g23070, Vradi01g12860,
Vradi04g05310, Vradi10g07900, Vradi10g10530, Vradi02g08510, Vradi03g07640, Vradi07g27310, Vradi10g05940, Vradi08g08640, Vradi07g13750, Vradi07g22520, Vradi01g03400, Vradi03g04240, Vradi07g00270, Vradi07g09980, Vradi03g09090, Vradi02g10620, Vradi08g09980, Vradi06g02520, Vradi07g20100, Vradi03g01230, Vradi07g17930, Vradi05g18130, Vradi08g05440, Vradi08g01440, Vradi0153s00310,
Vradi03g07810, Vradi10g04720, Vradi09g09930, Vradi05g08360, Vradi01g03540, Vradi04g02610, Vradi05g14160, Vradi0201s00160, Vradi02g08560, Vradi11g02760, Vradi11g10500, Vradi07g24410, Vradi09g00550, Vradi07g13910, Vradi02g10820, Vradi05g08540, Vradi06g04040, Vradi08g01230, Vradi0134s00470, Vradi0179s00380, Vradi02g11160, Vradi0307s00020, Vradi07g18530, Vradi0565s00010, Vradi0086s00550,
Vradi09g01690, Vradi07g21420, Vradi08g04490, Vradi0410s00040, Vradi07g08990, Vradi07g02760, Vradi03g09210, Vradi07g02000, Vradi07g29400, Vradi11g10420, Vradi04g08750, Vradi0179s00410, Vradi01g02570, Vradi0194s00310, Vradi0007s02290, Vradi08g11900, Vradi07g10430, Vradi07g22280, Vradi05g05700, Vradi03g03440, Vradi05g10540, Vradi07g11040, Vradi0363s00190, Vradi03g08090, Vradi07g31400,
Vradi0394s00040, Vradi05g17480, Vradi11g08850, Vradi11g12620, Vradi09g03790, Vradi0043s00650, Vradi10g11920, Vradi10g03680, Vradi01g05070, Vradi11g08050, Vradi02g10480, Vradi11g02600, Vradi04g01750, Vradi05g16350, Vradi07g14020, Vradi09g07600, Vradi06g11180, Vradi11g05880, Vradi07g28280, Vradi0307s00070, Vradi02g06600, Vradi08g04560, Vradi08g13930, Vradi01g09590, Vradi11g00730,
Vradi06g09410, Vradi07g09930, Vradi0246s00330, Vradi05g04200, Vradi07g15370, Vradi11g09720, Vradi10g11350, Vradi07g04350, Vradi07g02580, Vradi0183s00120, Vradi04g09370, Vradi07g28240, Vradi01g05650, Vradi0073s00230, Vradi08g02270, Vradi01g13120, Vradi03g08390, Vradi0322s00100, Vradi0384s00030, Vradi08g10980, Vradi07g01730, Vradi02g13510, Vradi04g10500, Vradi08g23190, Vradi02g00340,
Vradi04g03970, Vradi08g14890, Vradi06g05600, Vradi04g11210, Vradi09g02050, Vradi05g17490, Vradi0385s00100, Vradi07g06170, Vradi04g01780, Vradi0160s00090, Vradi11g03220, Vradi04g01770, Vradi05g18720, Vradi01g13740, Vradi0023s00980, Vradi0146s00190, Vradi01g04570, Vradi0368s00050, Vradi07g10470, Vradi08g13970, Vradi05g06420, Vradi08g05830, Vradi07g09600, Vradi0968s00010, Vradi0263s00040,
Vradi11g00930, Vradi10g10270, Vradi05g08130, Vradi09g03740, Vradi0083s01080, Vradi05g15560, Vradi01g07120, Vradi04g05520, Vradi06g14110, Vradi04g08220, Vradi06g14780, Vradi02g04620, Vradi06g09230, Vradi05g01550, Vradi01g11340, Vradi0122s00320, Vradi07g08740, Vradi05g15600, Vradi08g03620, Vradi02g10760, Vradi10g10710, Vradi07g27640, Vradi0083s00810, Vradi05g16800, Vradi08g02810
